Lipid metabolism > lipid degradation > fatty acid degradation > auxiliary degradation activities > acyl-CoA thioesterase
Solanum tuberosum, MapMan bin assignment (PLAZA 5.0)

Identifier: 5.7.3.5.4
Parent bin: Lipid metabolism > lipid degradation > fatty acid degradation > auxiliary degradation activities

Genes assigned to this bin (4):
LOC102593733, LOC102595992, LOC102596320, PGSC0003DMG400007750
